One subsystem of AGORA2 Lactobacillus animalis ERR2221280, a genome-scale metabolic model of Lactobacillus animalis ERR2221280, version 2.01: 17 reactions and 16 genes.
Reactions are grouped by the subsystem they have in other AGORA2 strains.

reaction | equation | compartment | EC | gene rule | PMID
Deoxyribokinase | ATP + 2-deoxy-D-ribose => 2-deoxy-D-ribose 5-phosphate(2-) + ADP + H+ | cytoplasm | 2.7.1.15 | ERR2221280.contigs.RAST.CDS.242 or ERR2221280.contigs.RAST.CDS.1737 or ERR2221280.contigs.RAST.CDS.682 | -
2-Deoxy-D-ribose-5-phosphate acetaldehyde-lyase | 2-deoxy-D-ribose 5-phosphate(2-) <=> Acetaldehyde + Glyceraldehyde 3-phosphate | cytoplasm | 4.1.2.4 | ERR2221280.contigs.RAST.CDS.1166 | -
Transaldolase | Glyceraldehyde 3-phosphate + Sedoheptulose 7-phosphate <=> D-Erythrose 4-phosphate + D-Fructose 6-phosphate | cytoplasm | 2.2.1.2 | ERR2221280.contigs.RAST.CDS.1370 | -
Sedoheptulose 1,7-bisphosphate D-glyceraldehyde-3-phosphate-lyase | Sedoheptulose 1,7-bisphosphate <=> Dihydroxyacetone phosphate + D-Erythrose 4-phosphate | cytoplasm | 4.1.2.13 | ERR2221280.contigs.RAST.CDS.262 | -
2-Deoxy-D-Ribose 1-Phosphate 1, 5-Phosphomutase Ec:5.4.2.7 | 2-Deoxy-D-ribose 1-phosphate <=> 2-deoxy-D-ribose 5-phosphate(2-) | cytoplasm | 5.4.2.7 | ERR2221280.contigs.RAST.CDS.1165 | -
beta-D-Glucose-6-phosphateNADP+ 1-oxoreductase | beta-D-glucose 6-phosphate + NADP+ <=> 6-phospho-D-glucono-1,5-lactone + H+ + NADPH | cytoplasm | 1.1.1.49 | ERR2221280.contigs.RAST.CDS.21 | -
6-Phosphogluconolactonase | 6-phospho-D-glucono-1,5-lactone + H2O => 6-Phospho-D-gluconate + H+ | cytoplasm | 3.1.1.31 | ERR2221280.contigs.RAST.CDS.1571 | -
Phosphogluconate Dehydrogenase | 6-Phospho-D-gluconate + NADP+ => CO2 + NADPH + D-ribulose 5-phosphate(2-) | cytoplasm | 1.1.1.351, 1.1.1.44 | ERR2221280.contigs.RAST.CDS.594 | -
Ribulose 5-Phosphate 3-Epimerase | D-ribulose 5-phosphate(2-) <=> D-xylulose 5-phosphate(2-) | cytoplasm | 5.1.3.1 | ERR2221280.contigs.RAST.CDS.452 | -
D-Xylulose 5-phosphate D-glyceraldehyde-3-phosphate-lyase | phosphate + D-xylulose 5-phosphate(2-) => Acetyl phosphate + Glyceraldehyde 3-phosphate + H2O | cytoplasm | 4.1.2.22 | ERR2221280.contigs.RAST.CDS.1407 | -
Ribose-5-Phosphate Isomerase | alpha-D-Ribose 5-phosphate <=> D-ribulose 5-phosphate(2-) | cytoplasm | 5.3.1.6 | ERR2221280.contigs.RAST.CDS.963 | -
phosphogluconate dehydrogenase, NAD-dependent | 6-Phospho-D-gluconate + NAD+ => CO2 + NADH + D-ribulose 5-phosphate(2-) | cytoplasm | - | ERR2221280.contigs.RAST.CDS.594 | -
glucose 6-phosphate dehydrogenase | D-Glucose 6-phosphate + NADP+ => 6-phospho-D-glucono-1,5-lactone + H+ + NADPH | cytoplasm | - | ERR2221280.contigs.RAST.CDS.21 | -
ATPSedoheptulose 7-phosphate 1-phosphotransferase | ATP + Sedoheptulose 7-phosphate => ADP + H+ + Sedoheptulose 1,7-bisphosphate | cytoplasm | 2.7.1.11 | ERR2221280.contigs.RAST.CDS.1132 | -
Phosphopentomutase | alpha-D-Ribose 1-phosphate <=> alpha-D-Ribose 5-phosphate | cytoplasm | 5.4.2.-, 5.4.2.2, 5.4.2.7 | ERR2221280.contigs.RAST.CDS.1165 | -
Phosphoribosylpyrophosphate Synthetase | ATP + alpha-D-Ribose 5-phosphate <=> AMP + H+ + 5-Phospho-alpha-D-ribose 1-diphosphate | cytoplasm | 2.7.6.1 | ERR2221280.contigs.RAST.CDS.388 or ERR2221280.contigs.RAST.CDS.1784 | -
Ribokinase | ATP + D-ribose => ADP + H+ + alpha-D-Ribose 5-phosphate | cytoplasm | 2.7.1.15 | ERR2221280.contigs.RAST.CDS.1737 or ERR2221280.contigs.RAST.CDS.682 or ERR2221280.contigs.RAST.CDS.242 | -

Subsystem: Pentose phosphate pathway